AGORA2 Haemophilus influenzae Hi375: Terpenoid backbone biosynthesis
Organism: Haemophilus influenzae Hi375
14 reactions and 8 genes.
Reactions are grouped by the subsystem they have in other AGORA2 strains.

1. 1-deoxy-D-xylulose 5-phosphate synthase (DXPS), EC 4.1.3.37
   Glyceraldehyde 3-phosphate + H+ + Pyruvate -> CO2 + 1-deoxy-D-xylulose 5-phosphate  (cytoplasm)
   Genes: Haemophilus_influenzae_Hi375__.RAST.CDS.1396
   MetaNetX MNXR55306

2. 1-deoxy-D-xylulose reductoisomerase, reversible (DXPRIr), EC 1.1.1.267
   1-deoxy-D-xylulose 5-phosphate + H+ + NADPH <-> 2-C-methyl-D-erythritol 4-phosphate + NADP+  (cytoplasm)
   Genes: Haemophilus_influenzae_Hi375__.RAST.CDS.181
   MetaNetX MNXR1818

3. 2-C-methyl-D-erythritol 4-phosphate cytidylyltransferase (MEPCT), EC 2.7.7.60
   2-C-methyl-D-erythritol 4-phosphate + CTP + H+ -> 4-(cytidine 5-diphospho)-2-C-methyl-D-erythritol + Diphosphate  (cytoplasm)
   Genes: Haemophilus_influenzae_Hi375__.RAST.CDS.345
   MetaNetX MNXR69431

4. 4-(cytidine 5-diphospho)-2-C-methyl-D-erythritol kinase (CDPMEK), EC 2.7.1.148
   4-(cytidine 5-diphospho)-2-C-methyl-D-erythritol + ATP -> 2-phospho-4-(cytidine 5-diphospho)-2-C-methyl-D-erythritol + ADP + H+  (cytoplasm)
   Genes: Haemophilus_influenzae_Hi375__.RAST.CDS.1558
   MetaNetX MNXR1102

5. 2-C-methyl-D-erythritol 2,4-cyclodiphosphate synthase (MECDPS), EC 4.6.1.12
   2-phospho-4-(cytidine 5-diphospho)-2-C-methyl-D-erythritol -> 2-C-methyl-D-erythritol 2,4-cyclodiphosphate + CMP  (cytoplasm)
   Genes: Haemophilus_influenzae_Hi375__.RAST.CDS.346
   MetaNetX MNXR3474

6. 2C-methyl-D-erythritol 2,4 cyclodiphosphate dehydratase (MECDPDH2), EC 1.17.7.1
   2-C-methyl-D-erythritol 2,4-cyclodiphosphate + NADH -> 1-hydroxy-2-methyl-2-(E)-butenyl 4-diphosphate + H2O + NAD+  (cytoplasm)
   Genes: Haemophilus_influenzae_Hi375__.RAST.CDS.699
   MetaNetX MNXR55700

7. 1-hydroxy-2-methyl-2-(E)-butenyl 4-diphosphate reductase (dmpp) (DMPPS), EC 1.17.1.2
   1-hydroxy-2-methyl-2-(E)-butenyl 4-diphosphate + H+ + NADH -> Dimethylallyl diphosphate + H2O + NAD+  (cytoplasm)
   Genes: Haemophilus_influenzae_Hi375__.RAST.CDS.1782
   MetaNetX MNXR68731

8. 4-hydroxy-3-methylbut-2-enyl diphosphate reductase (NADP), reversible (DMPPS2r), EC 1.17.1.2
   1-hydroxy-2-methyl-2-(E)-butenyl 4-diphosphate + H+ + NADPH <-> Dimethylallyl diphosphate + H2O + NADP+  (cytoplasm)
   Genes: Haemophilus_influenzae_Hi375__.RAST.CDS.1782
   MetaNetX MNXR71767

9. 1-hydroxy-2-methyl-2-(E)-butenyl 4-diphosphate reductase (ipdp) (IPDPS), EC 1.17.1.2
   1-hydroxy-2-methyl-2-(E)-butenyl 4-diphosphate + H+ + NADH -> H2O + Isopentenyl diphosphate + NAD+  (cytoplasm)
   Genes: Haemophilus_influenzae_Hi375__.RAST.CDS.1782
   MetaNetX MNXR55660

10. geranylgeranyltranstransferase (GGTT), EC 2.5.1.81
   2-trans,6-trans,10-trans-geranylgeranyl diphosphate(3-) + Isopentenyl diphosphate -> all-trans-Pentaprenyl diphosphate + Diphosphate  (cytoplasm)
   Genes: Haemophilus_influenzae_Hi375__.RAST.CDS.114
   MetaNetX MNXR71442

11. trans-pentaprenyltranstransferase (PPTT), EC 2.5.1.90
   Isopentenyl diphosphate + all-trans-Pentaprenyl diphosphate -> all-trans-Hexaprenyl diphosphate + Diphosphate  (cytoplasm)
   Genes: Haemophilus_influenzae_Hi375__.RAST.CDS.114
   MetaNetX MNXR74519

12. trans-hexaprenyltranstransferase (HEXTT), EC 2.5.1.30
   all-trans-Hexaprenyl diphosphate + Isopentenyl diphosphate -> all-trans-Heptaprenyl diphosphate + Diphosphate  (cytoplasm)
   Genes: Haemophilus_influenzae_Hi375__.RAST.CDS.114
   MetaNetX MNXR69238

13. all-trans-Heptaprenyltransferase (HETT), EC 2.5.1.90
   all-trans-Heptaprenyl diphosphate + Isopentenyl diphosphate -> all-trans-Octaprenyl diphosphate + Diphosphate  (cytoplasm)
   Genes: Haemophilus_influenzae_Hi375__.RAST.CDS.114
   MetaNetX MNXR74518

14. isopentenyl-diphosphateNAD(P)+ oxidoreductase (IPDPS2), EC 1.17.1.2
   1-hydroxy-2-methyl-2-(E)-butenyl 4-diphosphate + H+ + NADPH -> H2O + Isopentenyl diphosphate + NADP+  (cytoplasm)
   Genes: Haemophilus_influenzae_Hi375__.RAST.CDS.1782
   MetaNetX MNXR57060